L-tryptophan biosynthesis in Serendipita vermifera MAFF 305830

Class: Amino-acid biosynthesis. Proteins placed by automatic annotation (unreviewed entries).

Sub-pathway: L-tryptophan from chorismate
Step 4 of 5: indole-3-glycerol-phosphate synthase (EC 4.1.1.48); phosphoribosylanthranilate isomerase (EC 5.3.1.24); anthranilate synthase (EC 4.1.3.27). Genes: M408DRAFT_332595 (A0A0C3AUU3)
  1-(2-carboxyphenylamino)-1-deoxy-D-ribulose 5-phosphate + H(+) = (1S,2R)-1-C-(indol-3-yl)glycerol 3-phosphate + CO2 + H2O [RHEA:23476]
  N-(5-phospho-beta-D-ribosyl)anthranilate = 1-(2-carboxyphenylamino)-1-deoxy-D-ribulose 5-phosphate [RHEA:21540]
  chorismate + L-glutamine = anthranilate + pyruvate + L-glutamate + H(+) [RHEA:21732]
Step 5 of 5: tryptophan synthase (EC 4.2.1.20). Genes: M408DRAFT_332036 (A0A0C3AXL4)
  (1S,2R)-1-C-(indol-3-yl)glycerol 3-phosphate + L-serine = D-glyceraldehyde 3-phosphate + L-tryptophan + H2O [RHEA:10532]

Not placed at a step:
Other members. Genes: M408DRAFT_23477 (A0A0C3AWB8)
